Flp/Tad pili in Candidatus Peribacteria bacterium

Genome GCA_023038255.1 (Other_Bacteria); 1 of 12 orthologous groups present.

- TadD, Flp/Tad pilus assembly pilotin TadD, contains TPR repeats (COG5010): K8942_05985 (UPA22565.1, 263 aa)
Not found in this genome: CpaA (COG4960), CpaB (COG3745), CpaC (COG4964), CpaE (COG4963), CpaF (COG4962), Flp (COG3847), RcpB (COG6008), TadB (COG4965), TadC (COG2064), TadE (COG4961), TadF (COG6007)
